2-deoxy-D-ribose 1-phosphate degradation in Paenibacillus psychroresistens

Class: Carbohydrate degradation. Proteins placed by automatic annotation (unreviewed entries).

Sub-pathway: D-glyceraldehyde 3-phosphate and acetaldehyde from 2-deoxy-alpha-D-ribose 1-phosphate
Step 2 of 2: deoxyribose-phosphate aldolase (EC 4.1.2.4). Genes: deoC (EHS13_04845, A0A6B8RDJ7), deoC (EHS13_12735, A0A6B8RJA0)
  2-deoxy-D-ribose 5-phosphate = D-glyceraldehyde 3-phosphate + acetaldehyde [RHEA:12821]
